23S rRNA modification in Candidatus Melainabacteria bacterium

Genome GCA_016699165.1 (Other_Bacteria); 3 of 12 orthologous groups present.

- RlmN, 23S rRNA A2503 and tRNA A37 adenine C2-methylase RlmN (COG0820; EC 2.1.1.192): IPG59_07915 (QQR59404.1, 357 aa)
- RluA, 23S rRNA- or tRNA-specific pseudouridine synthase RluA (COG0564; EC 5.4.99.28;EC 5.4.99.29): IPG59_09935 (QQR60192.1, 314 aa)
- MrnC, 23S rRNA maturation mini-RNase III (COG1939; EC 3.1.26.-): IPG59_04035 (QQR58678.1, 132 aa)
Not found in this genome: RlmE (COG0293), RlmF (COG3129), RlmH (COG1576), RlmJ (COG2961), RlmK (COG1092), RlmL (COG0116), RlmM (COG2933), RlhA (COG0826), YhaM (COG3481)
